Clusters of the STRING functional association network
Organism: Kosakonia radicincitans
Each line gives the genes, then the name.

alr, APG16035.1, APG19071.1, APG19072.1, APG19073.1, APG20888.1, APG20889.1 -> Mixed, incl. YjbR, and Carbon-oxygen lyase activity, acting on phosphates
APG18084.1, APG18085.1, APG21013.1, APG19683.1, APG19684.1 -> Mixed, incl. D-gluconate catabolic process, and Suppression of phagosomal maturation
APG16195.1, bsmA, APG16197.1, APG16198.1, APG20912.1 -> Mixed, incl. Peptidase regulator activity, and Dienelactone hydrolase family
amiB, spr, amiA, amiC, APG19700.1 -> Ami_3, and Muramoyltetrapeptide carboxypeptidase activity
A3780_05375, APG17019.1, APG17020.1, APG17021.1, APG17022.1, APG17023.1, APG17024.1 -> Mixed, incl. Regulation of cell growth, and CbeA_antitoxin, type IV, cytoskeleton bundling-enhancing factor A
APG18113.1, APG18114.1, APG18115.1, APG18116.1, APG18117.1, APG18118.1 -> Mostly uncharacterized, incl. Polysaccharide degradation
